# Purine metabolism - Romboutsia ilealis
KEGG pathway ril00230
Organism: Romboutsia ilealis (Prokaryotes > Bacteria > Clostridia > Romboutsia)
Genes are placed on KEGG's reference pathway by orthology. The organism may not use every step.
Only part of this genome's gene assignments is listed here.
Class: Metabolism > Nucleotide metabolism

De novo purine biosynthesis, PRPP + glutamine => IMP (module M00048, partly present):
(1) 5-Phospho-alpha-D-ribose 1-diphosphate + L-Glutamine => 5-Phosphoribosylamine. 5-Phosphoribosylamine + Diphosphate + L-Glutamate <=> L-Glutamine + 5-Phospho-alpha-D-ribose 1-diphosphate + H2O (R01072, EC 2.4.2.14). Catalysed by amidophosphoribosyltransferase: CRIB_2287.
(2) 5-Phosphoribosylamine => 5'-Phosphoribosylglycinamide. ATP + 5-Phosphoribosylamine + Glycine <=> ADP + Orthophosphate + 5'-Phosphoribosylglycinamide (R04144, EC 6.3.4.13). Catalysed by phosphoribosylamine---glycine ligase: CRIB_2283.
(3) 5'-Phosphoribosylglycinamide => 5'-Phosphoribosyl-N-formylglycinamide. 10-Formyltetrahydrofolate + 5'-Phosphoribosylglycinamide <=> Tetrahydrofolate + 5'-Phosphoribosyl-N-formylglycinamide (R04325, EC 2.1.2.2). Catalysed by phosphoribosylglycinamide formyltransferase 1: CRIB_2285.
(4) 5'-Phosphoribosyl-N-formylglycinamide => 2-(Formamido)-N1-(5'-phosphoribosyl)acetamidine. ATP + 5'-Phosphoribosyl-N-formylglycinamide + L-Glutamine + H2O <=> ADP + Orthophosphate + 2-(Formamido)-N1-(5'-phosphoribosyl)acetamidine + L-Glutamate (R04463, EC 6.3.5.3). Catalysed by phosphoribosylformylglycinamidine synthase: CRIB_2282.
(5) 2-(Formamido)-N1-(5'-phosphoribosyl)acetamidine => Aminoimidazole ribotide. ATP + 2-(Formamido)-N1-(5'-phosphoribosyl)acetamidine <=> ADP + Orthophosphate + Aminoimidazole ribotide (R04208, EC 6.3.3.1). Catalysed by phosphoribosylformylglycinamidine cyclo-ligase: CRIB_2286.
(6) Aminoimidazole ribotide => 5-Carboxyamino-1-(5-phospho-D-ribosyl)imidazole. Reaction R07404.
(7) 5-Carboxyamino-1-(5-phospho-D-ribosyl)imidazole <=> 1-(5-Phospho-D-ribosyl)-5-amino-4-imidazolecarboxylate (R07405, EC 5.4.99.18). Catalysed by 5-(carboxyamino)imidazole ribonucleotide mutase: CRIB_2289.
(8) 1-(5-Phospho-D-ribosyl)-5-amino-4-imidazolecarboxylate <=> 1-(5'-Phosphoribosyl)-5-amino-4-(N-succinocarboxamide)-imidazole. ATP + 1-(5-Phospho-D-ribosyl)-5-amino-4-imidazolecarboxylate + L-Aspartate <=> ADP + Orthophosphate + 1-(5'-Phosphoribosyl)-5-amino-4-(N-succinocarboxamide)-imidazole (R04591, EC 6.3.2.6). Catalysed by phosphoribosylaminoimidazole-succinocarboxamide synthase: CRIB_2288.
(9) 1-(5'-Phosphoribosyl)-5-amino-4-(N-succinocarboxamide)-imidazole <=> 1-(5'-Phosphoribosyl)-5-amino-4-imidazolecarboxamide. 1-(5'-Phosphoribosyl)-5-amino-4-(N-succinocarboxamide)-imidazole <=> Fumarate + 1-(5'-Phosphoribosyl)-5-amino-4-imidazolecarboxamide (R04559, EC 4.3.2.2). Catalysed by adenylosuccinate lyase: CRIB_1785.
(10) 1-(5'-Phosphoribosyl)-5-amino-4-imidazolecarboxamide => 1-(5'-Phosphoribosyl)-5-formamido-4-imidazolecarboxamide. 10-Formyltetrahydrofolate + 1-(5'-Phosphoribosyl)-5-amino-4-imidazolecarboxamide <=> Tetrahydrofolate + 1-(5'-Phosphoribosyl)-5-formamido-4-imidazolecarboxamide (R04560, EC 2.1.2.3). Catalysed by phosphoribosylaminoimidazolecarboxamide formyltransferase / IMP cyclohydrolase: CRIB_2284.
(11) 1-(5'-Phosphoribosyl)-5-formamido-4-imidazolecarboxamide <=> IMP. IMP + H2O <=> 1-(5'-Phosphoribosyl)-5-formamido-4-imidazolecarboxamide (R01127, EC 3.5.4.10). Catalysed by phosphoribosylaminoimidazolecarboxamide formyltransferase / IMP cyclohydrolase: CRIB_2284.

Guanine ribonucleotide biosynthesis, IMP => GDP,GTP (module M00050, partly present):
(1) IMP => Xanthosine 5'-phosphate. IMP + NAD+ + H2O <=> Xanthosine 5'-phosphate + NADH + H+ (R01130, EC 1.1.1.205). Catalysed by IMP dehydrogenase: CRIB_2293.
(2) Xanthosine 5'-phosphate => GMP. ATP + Xanthosine 5'-phosphate + Ammonia <=> AMP + Diphosphate + GMP (R01230, EC 6.3.5.2). Catalysed by GMP synthase (glutamine-hydrolysing): CRIB_2292. Alternatively: ATP + Xanthosine 5'-phosphate + L-Glutamine + H2O <=> AMP + Diphosphate + GMP + L-Glutamate (R01231, EC 6.3.5.2). Catalysed by GMP synthase (glutamine-hydrolysing): CRIB_2292.
(3) GMP <=> GDP. ATP + GMP <=> ADP + GDP (R00332, EC 2.7.4.8). Catalysed by guanylate kinase: CRIB_1953.
(4) GDP <=> GTP. Reaction R00330.

Adenine ribonucleotide degradation, AMP => Urate (module M00958, partly present):
(1) AMP => IMP. Reaction R00181.
(2) IMP => Inosine. IMP + H2O <=> Inosine + Orthophosphate (R01126, EC 3.1.3.5). Catalysed by 5'/3'-nucleotidase: CRIB_733.
(3) From the substrate of step 1: AMP => Adenosine. AMP + H2O <=> Adenosine + Orthophosphate (R00183, EC 3.1.3.5). Catalysed by 5'/3'-nucleotidase: CRIB_733.
(4) Adenosine => Inosine. Adenosine + H2O <=> Inosine + Ammonia (R01560, EC 3.5.4.4). Catalysed by purine-nucleoside/S-methyl-5'-thioadenosine phosphorylase / adenosine deaminase: CRIB_1984.
(5) Inosine <=> Hypoxanthine. Inosine + Orthophosphate <=> Hypoxanthine + alpha-D-Ribose 1-phosphate (R01863, EC 2.4.2.1). Catalysed by purine-nucleoside phosphorylase: CRIB_1893; purine-nucleoside phosphorylase: CRIB_1244; purine-nucleoside/S-methyl-5'-thioadenosine phosphorylase / adenosine deaminase: CRIB_1984.
(6) Hypoxanthine => Xanthine. Reaction R01768 or R01769.
(7) Xanthine => Urate. Reaction R02103 or R02107.

Adenine ribonucleotide biosynthesis, IMP => ADP,ATP (module M00049, partly present):
(1) IMP => N6-(1,2-Dicarboxyethyl)-AMP. GTP + IMP + L-Aspartate <=> GDP + Orthophosphate + N6-(1,2-Dicarboxyethyl)-AMP (R01135, EC 6.3.4.4). Catalysed by adenylosuccinate synthase: CRIB_2400.
(2) N6-(1,2-Dicarboxyethyl)-AMP => AMP. N6-(1,2-Dicarboxyethyl)-AMP <=> Fumarate + AMP (R01083, EC 4.3.2.2). Catalysed by adenylosuccinate lyase: CRIB_1785.
(3) AMP <=> ADP. ATP + AMP <=> 2 ADP (R00127, EC 2.7.4.3). Catalysed by adenylate kinase: CRIB_2506.
(4) ADP <=> ATP. Reaction R00331.

Guanine ribonucleotide degradation, GMP => Urate (module M00959, partly present):
(1) GMP => Guanosine. GMP + H2O <=> Guanosine + Orthophosphate (R01227, EC 3.1.3.5). Catalysed by 5'/3'-nucleotidase: CRIB_733.
(2) Guanosine <=> Guanine. Guanosine + Orthophosphate <=> Guanine + alpha-D-Ribose 1-phosphate (R02147, EC 2.4.2.1). Catalysed by purine-nucleoside phosphorylase: CRIB_1893; purine-nucleoside phosphorylase: CRIB_1244; purine-nucleoside/S-methyl-5'-thioadenosine phosphorylase / adenosine deaminase: CRIB_1984.
(3) Guanine => Xanthine. Reaction R01676.
(4) Xanthine => Urate. Reaction R02103 or R02107.

Further reactions:
D-Ribose 5-phosphate => 5-Phospho-alpha-D-ribose 1-diphosphate. ATP + D-Ribose 5-phosphate <=> AMP + 5-Phospho-alpha-D-ribose 1-diphosphate (R01049, EC 2.7.6.1). Catalysed by ribose-phosphate pyrophosphokinase: CRIB_25.
1-(5'-Phosphoribosyl)-5-amino-4-imidazolecarboxamide <=> 5-Amino-4-imidazolecarboxyamide. 1-(5'-Phosphoribosyl)-5-amino-4-imidazolecarboxamide + Diphosphate <=> 5-Amino-4-imidazolecarboxyamide + 5-Phospho-alpha-D-ribose 1-diphosphate (R04378, EC 2.4.2.7). Catalysed by adenine phosphoribosyltransferase: CRIB_2092.
Adenine <=> Deoxyadenosine. Deoxyadenosine + Orthophosphate <=> Adenine + 2-Deoxy-D-ribose 1-phosphate (R02557, EC 2.4.2.1). Catalysed by purine-nucleoside phosphorylase: CRIB_1893; purine-nucleoside phosphorylase: CRIB_1244.
Deoxyadenosine => dAMP. ATP + Deoxyadenosine <=> ADP + dAMP (R02089, EC 2.7.1.76). Catalysed by deoxyadenosine/deoxycytidine kinase: CRIB_2311.
dAMP <=> dADP. ATP + dAMP <=> ADP + dADP (R01547, EC 2.7.4.3). Catalysed by adenylate kinase: CRIB_2506.
dAMP <=> Deoxyadenosine. dAMP + H2O <=> Deoxyadenosine + Orthophosphate (R02088, EC 3.1.3.5). Catalysed by 5'/3'-nucleotidase: CRIB_733.
Deoxyinosine <=> Hypoxanthine. Deoxyinosine + Orthophosphate <=> Hypoxanthine + 2-Deoxy-D-ribose 1-phosphate (R02748, EC 2.4.2.1). Catalysed by purine-nucleoside phosphorylase: CRIB_1893; purine-nucleoside phosphorylase: CRIB_1244.
AMP <=> Adenine. AMP + Diphosphate <=> Adenine + 5-Phospho-alpha-D-ribose 1-diphosphate (R00190, EC 2.4.2.7). Catalysed by adenine phosphoribosyltransferase: CRIB_2092.
Adenosine <=> Adenine. Adenosine + Orthophosphate <=> Adenine + alpha-D-Ribose 1-phosphate (R01561, EC 2.4.2.1). Catalysed by purine-nucleoside phosphorylase: CRIB_1893; purine-nucleoside phosphorylase: CRIB_1244; purine-nucleoside/S-methyl-5'-thioadenosine phosphorylase / adenosine deaminase: CRIB_1984.
Xanthosine 5'-phosphate => Xanthosine. Xanthosine 5'-phosphate + H2O <=> Xanthosine + Orthophosphate (R02719, EC 3.1.3.5). Catalysed by 5'/3'-nucleotidase: CRIB_733.
Xanthosine <=> Xanthine. Xanthosine + Orthophosphate <=> Xanthine + alpha-D-Ribose 1-phosphate (R02297, EC 2.4.2.1). Catalysed by purine-nucleoside phosphorylase: CRIB_1893; purine-nucleoside phosphorylase: CRIB_1244.
Urea => HCO3- + Ammonia. Urea + 2 H2O <=> HCO3- + 2 Ammonia (R13420, EC 3.5.1.5). Catalysed by urease subunit alpha: CRIB_1386; urease subunit beta: CRIB_1387; urease subunit gamma: CRIB_1388.
ADP => dADP. dADP + Thioredoxin disulfide + H2O <=> Thioredoxin + ADP (R02017, EC 1.17.4.1). Catalysed by ribonucleoside-diphosphate reductase alpha chain: CRIB_824.
ATP => dATP. ATP + Formate <=> dATP + CO2 + H2O (R11634, EC 1.1.98.6). Catalysed by ribonucleoside-triphosphate reductase (formate): CRIB_271.
GDP => dGDP. dGDP + Thioredoxin disulfide + H2O <=> GDP + Thioredoxin (R02019, EC 1.17.4.1). Catalysed by ribonucleoside-diphosphate reductase alpha chain: CRIB_824.
dGMP <=> Deoxyguanosine. dGMP + H2O <=> Deoxyguanosine + Orthophosphate (R01968, EC 3.1.3.5). Catalysed by 5'/3'-nucleotidase: CRIB_733.
Deoxyguanosine <=> dGMP. ATP + Deoxyguanosine <=> ADP + dGMP (R01967, EC 2.7.1.113). Catalysed by deoxyguanosine kinase: CRIB_2310.
dGMP <=> dGDP. ATP + dGMP <=> ADP + dGDP (R02090, EC 2.7.4.8). Catalysed by guanylate kinase: CRIB_1953.
N6-Succino-2-amino-2'-deoxyadenylate => dZMP. N6-Succino-2-amino-2'-deoxyadenylate <=> dZMP + Fumarate (R12851, EC 4.3.2.2). Catalysed by adenylosuccinate lyase: CRIB_1785.
dZMP => dZDP. dZMP + ATP <=> dZDP + ADP (R12852, EC 2.7.4.8). Catalysed by guanylate kinase: CRIB_1953.
Deoxyguanosine <=> Guanine. Deoxyguanosine + Orthophosphate <=> Guanine + 2-Deoxy-D-ribose 1-phosphate (R01969, EC 2.4.2.1). Catalysed by purine-nucleoside phosphorylase: CRIB_1893; purine-nucleoside phosphorylase: CRIB_1244.
GTP => Guanosine 3'-diphosphate 5'-triphosphate. ATP + GTP <=> AMP + Guanosine 3'-diphosphate 5'-triphosphate (R00429, EC 2.7.6.5). Catalysed by GTP diphosphokinase / guanosine-3',5'-bis(diphosphate) 3'-diphosphatase: CRIB_2091; GTP pyrophosphokinase: CRIB_2227.
Guanosine 3'-diphosphate 5'-triphosphate <=> Guanosine 3',5'-bis(diphosphate). Guanosine 3'-diphosphate 5'-triphosphate + H2O <=> Guanosine 3',5'-bis(diphosphate) + Orthophosphate (R03409, EC 3.6.1.11, 3.6.1.40). Catalysed by exopolyphosphatase / guanosine-5'-triphosphate,3'-diphosphate pyrophosphatase: CRIB_41.
Guanosine 3',5'-bis(diphosphate) <=> GDP. Guanosine 3',5'-bis(diphosphate) + H2O <=> GDP + Diphosphate (R00336, EC 3.1.7.2). Catalysed by GTP diphosphokinase / guanosine-3',5'-bis(diphosphate) 3'-diphosphatase: CRIB_2091.
GTP => dGTP. GTP + Formate <=> dGTP + CO2 + H2O (R11633, EC 1.1.98.6). Catalysed by ribonucleoside-triphosphate reductase (formate): CRIB_271.
alpha-D-Ribose 1-phosphate <=> D-Ribose 5-phosphate (R01057, EC 5.4.2.2, 5.4.2.7). Catalysed by phosphoglucomutase: CRIB_1251; phosphopentomutase: CRIB_1894.
3'-AMP => Adenosine. 3'-AMP + H2O <=> Adenosine + Orthophosphate (R01562, EC 3.1.3.6). Catalysed by 5'/3'-nucleotidase: CRIB_733.
Guanosine 3'-phosphate => Guanosine. Guanosine 3'-phosphate + H2O <=> Guanosine + Orthophosphate (R02148, EC 3.1.3.6). Catalysed by 5'/3'-nucleotidase: CRIB_733.

Modules complete in this genome:
PRPP biosynthesis, ribose-5P => PRPP (M00005)
